# Protein biosynthesis > translation elongation > eEF2 mRNA-translocation factor activity > regulatory eEF2 diphthamide-modification > diphthine methyl ester synthase (DPH5)

Organism: Lupinus albus
Source: MapMan bin assignment (PLAZA 5.0)

Genes assigned to this bin (1):
- Lalb_Chr23g0266181

Identifier: 17.5.2.2.5
Parent bin: Protein biosynthesis > translation elongation > eEF2 mRNA-translocation factor activity > regulatory eEF2 diphthamide-modification
